Oxidative phosphorylation in Allobosea vaviloviae

Class: Energy metabolism. Proteins placed by automatic annotation (unreviewed entries).

Member: cytochrome-c oxidase (EC 7.1.1.9). Genes: AE618_22930 (A0A0N1N2G4), AE618_02030 (A0A0N1N3J7), BHK69_11040 (A0A1D7U0P4), BHK69_16560 (A0A1D7U397)
  4 Fe(II)-[cytochrome c] + O2 + 8 H(+)(in) = 4 Fe(III)-[cytochrome c] + 2 H2O + 4 H(+)(out) [RHEA:11436]
Other members. Genes: AE618_22945 (A0A0N0M942), BHK69_16545 (A0A1D7U398)
